Amino sugar and nucleotide sugar metabolism - Anopheles arabiensis
KEGG pathway aara00520
Organism: Anopheles arabiensis (Eukaryotes > Animals > Insects > Diptera)
Projected from a reference pathway through KEGG orthologs, so not all of it need apply to this organism.
Class: Metabolism > Glycan biosynthesis and metabolism

UDP-GlcNAc biosynthesis, eukaryotes, Fru-6P => UDP-GlcNAc (module M00892, complete in this genome)
1. D-Fructose 6-phosphate => D-Glucosamine 6-phosphate. L-Glutamine + D-Fructose 6-phosphate <=> L-Glutamate + D-Glucosamine 6-phosphate (R00768, EC 2.6.1.16). Catalysed by glutamine---fructose-6-phosphate transaminase (isomerizing): 120900995.
2. D-Glucosamine 6-phosphate => N-Acetyl-D-glucosamine 6-phosphate. Acetyl-CoA + D-Glucosamine 6-phosphate <=> CoA + N-Acetyl-D-glucosamine 6-phosphate (R02058, EC 2.3.1.4). Catalysed by glucosamine-phosphate N-acetyltransferase: Gnpnat (120900707).
3. N-Acetyl-D-glucosamine 6-phosphate <=> N-Acetyl-alpha-D-glucosamine 1-phosphate (R08193, EC 5.4.2.3). Catalysed by phosphoacetylglucosamine mutase: nst (120905070).
4. N-Acetyl-alpha-D-glucosamine 1-phosphate => UDP-N-acetyl-alpha-D-glucosamine. UTP + N-Acetyl-alpha-D-glucosamine 1-phosphate <=> Diphosphate + UDP-N-acetyl-alpha-D-glucosamine (R00416, EC 2.7.7.23). Catalysed by UDP-N-acetylglucosamine/UDP-N-acetylgalactosamine diphosphorylase: mmy (120901900).

UDP-Glc biosynthesis, Glc => UDP-Glc (module M00549, complete in this genome)
1. alpha-D-Glucose => alpha-D-Glucose 6-phosphate. ATP + alpha-D-Glucose <=> ADP + alpha-D-Glucose 6-phosphate (R01786, EC 2.7.1.1). Catalysed by hexokinase: Hex-A (120905053).
2. alpha-D-Glucose 6-phosphate <=> D-Glucose 1-phosphate. D-Glucose 1-phosphate <=> alpha-D-Glucose 6-phosphate (R00959, EC 5.4.2.2). Catalysed by phosphoglucomutase: Pgm1 (120895549), Pgm2a (120901436).
3. D-Glucose 1-phosphate <=> UDP-glucose. UTP + D-Glucose 1-phosphate <=> Diphosphate + UDP-glucose (R00289, EC 2.7.7.9). Catalysed by UTP--glucose-1-phosphate uridylyltransferase: UGP (120908431).

GDP-Man biosynthesis, Man => GDP-Man (module M01015, complete in this genome)
1. D-Mannose => D-Mannose 6-phosphate. ATP + D-Mannose <=> ADP + D-Mannose 6-phosphate (R01326, EC 2.7.1.1). Catalysed by hexokinase: Hex-A.
2. D-Mannose 6-phosphate <=> D-Mannose 1-phosphate (R01818, EC 5.4.2.8). Catalysed by phosphomannomutase: Pmm2 (120902791).
3. D-Mannose 1-phosphate <=> GDP-mannose. GTP + D-Mannose 1-phosphate <=> Diphosphate + GDP-mannose (R00885, EC 2.7.7.13). Catalysed by mannose-1-phosphate guanylyltransferase: Gmppa (120903357), Gmppb (120903597).

UDP-Gal biosynthesis, Gal => UDP-Gal (module M00554, complete in this genome)
1. alpha-D-Galactose => alpha-D-Galactose 1-phosphate. ATP + alpha-D-Galactose <=> ADP + alpha-D-Galactose 1-phosphate (R01092, EC 2.7.1.6). Catalysed by galactokinase: 120898296.
2. alpha-D-Galactose 1-phosphate <=> UDP-alpha-D-galactose. UDP-glucose + alpha-D-Galactose 1-phosphate <=> D-Glucose 1-phosphate + UDP-alpha-D-galactose (R00955, EC 2.7.7.12). Catalysed by UDPglucose--hexose-1-phosphate uridylyltransferase: Galt (120894142).

UDP-Xyl/L-Ara biosynthesis, UDP-Glc => UDP-Xyl => UDP-L-Ala (module M00997, partly present)
1. UDP-glucose => UDP-glucuronate. UDP-glucose + H2O + 2 NAD+ <=> UDP-glucuronate + 2 NADH + 2 H+ (R00286, EC 1.1.1.22). Catalysed by UDPglucose 6-dehydrogenase: sgl (120894572).
2. UDP-glucuronate => UDP-D-xylose. UDP-glucuronate <=> UDP-D-xylose + CO2 (R01384, EC 4.1.1.35). Catalysed by UDP-glucuronate decarboxylase: Uxs (120897448).
3. UDP-D-xylose <=> UDP-L-arabinose. Reaction R01473. No gene is listed for this step.

Further reactions
N-Acetyl-alpha-D-galactosamine 1-phosphate <=> UDP-N-acetyl-D-galactosamine. UTP + N-Acetyl-alpha-D-galactosamine 1-phosphate <=> Diphosphate + UDP-N-acetyl-D-galactosamine (R10183, EC 2.7.7.83). Catalysed by UDP-N-acetylglucosamine/UDP-N-acetylgalactosamine diphosphorylase: mmy.
N-Acetyl-D-glucosamine => N-Acetyl-D-glucosamine 6-phosphate. ATP + N-Acetyl-D-glucosamine <=> ADP + N-Acetyl-D-glucosamine 6-phosphate (R01201, EC 2.7.1.59). Catalysed by N-acetylglucosamine kinase: 120905934.
D-Fructose 6-phosphate <=> D-Mannose 6-phosphate. D-Mannose 6-phosphate <=> D-Fructose 6-phosphate (R00772, EC 5.3.1.8). Catalysed by mannose-6-phosphate isomerase: Mpi (120906585).
UDP-glucose <=> UDP-alpha-D-galactose (R00291, EC 5.1.3.2). Catalysed by UDP-glucose 4-epimerase: 120903141, Gale (120904386).
D-Glucosamine 6-phosphate => D-Fructose 6-phosphate. D-Glucosamine 6-phosphate + H2O <=> D-Fructose 6-phosphate + Ammonia (R00765, EC 3.5.99.6). Catalysed by glucosamine-6-phosphate deaminase: Oscillin (120903136).
UDP-N-acetyl-alpha-D-glucosamine => Chitin. UDP-N-acetyl-alpha-D-glucosamine + Chitin <=> UDP + Chitin (R02335, EC 2.4.1.16). Catalysed by chitin synthase: 120896104, kkv (120897708).
Chitin => N-Acetyl-D-glucosamine. Chitin + H2O <=> N-Acetyl-D-glucosamine + Chitin (R01206, EC 3.2.1.14). Catalysed by chitinase: Cht7 (120894257), 120894276, 120894487, 120894847, 120894899, 120896240, 120896712, 120898136, 120902191, 120902344, 120902647, 120902914, 120903646, 120903837, 120903838, 120903839, 120905123, 120905128, 120905599, 120906179, 120907000, 120907026, 120907042, 120908833.
N-Acetyl-D-glucosamine 6-phosphate => D-Glucosamine 6-phosphate. N-Acetyl-D-glucosamine 6-phosphate + H2O <=> D-Glucosamine 6-phosphate + Acetate (R02059, EC 3.5.1.25). Catalysed by N-acetylglucosamine-6-phosphate deacetylase: 120894108.
D-Glucosamine => D-Glucosamine 6-phosphate. ATP + D-Glucosamine <=> ADP + D-Glucosamine 6-phosphate (R01961, EC 2.7.1.1). Catalysed by hexokinase: Hex-A.
Chitin => Chitobiose. Chitin + H2O <=> Chitobiose + Chitin (R02334, EC 3.2.1.14). Catalysed by chitinase: Cht7, 120894276, 120894487, 120894847, 120894899, 120896240, 120896712, 120898136, 120902191, 120902344, 120902647, 120902914, 120903646, 120903837, 120903838, 120903839, 120905123, 120905128, 120905599, 120906179, 120907000, 120907026, 120907042, 120908833.
Chitobiose => N-Acetyl-D-glucosamine. Chitobiose + H2O <=> 2 N-Acetyl-D-glucosamine (R00022, EC 3.2.1.52). Catalysed by hexosaminidase: Hexo2 (120897845), 120903099, Hexo1 (120908856).
alpha-D-Glucose 6-phosphate <=> beta-D-Fructose 6-phosphate (R02740, EC 5.3.1.9). Catalysed by glucose-6-phosphate isomerase: Pgi (120902093).
alpha-D-Glucose 6-phosphate <=> D-Fructose 6-phosphate (R13199, EC 5.3.1.9). Catalysed by glucose-6-phosphate isomerase: Pgi.
D-Fructose => D-Fructose 6-phosphate. ATP + D-Fructose <=> ADP + D-Fructose 6-phosphate (R00760, EC 2.7.1.1). Catalysed by hexokinase: Hex-A.
N-Acetyl-D-galactosamine => N-Acetyl-alpha-D-galactosamine 1-phosphate. N-Acetyl-D-galactosamine + ATP <=> N-Acetyl-alpha-D-galactosamine 1-phosphate + ADP (R08967, EC 2.7.1.157). Catalysed by N-acetylgalactosamine kinase: 120896951, 120897195.

Modules complete in this genome
UDP-Glc biosynthesis, Glc => UDP-Glc (M00549)
UDP-Gal biosynthesis, Gal => UDP-Gal (M00554)
UDP-GlcNAc biosynthesis, eukaryotes, Fru-6P => UDP-GlcNAc (M00892)
UDP-GlcNAc biosynthesis, GlcNAc => UDP-GlcNAc (M01003)
GDP-Man biosynthesis, Man => GDP-Man (M01015)
GDP-Man biosynthesis, Fru-6P => GDP-Man (M01000)
